Xylan degradation in Penicillium oxalicum 114-2

Class: Glycan degradation. Proteins placed by automatic annotation (unreviewed entries).

Other members. Genes: PDE_02418 (S7ZA57), PDE_00752 (S7ZAV8), PDE_05210 (S7ZJ07), PDE_08037 (S7ZQR7), PDE_09478 (S7ZVQ9), PDE_00049 (S8AHA8), PDE_02101 (S8AMN0), PDE_02682 (S8AP92), PDE_04478 (S8ATR1), PDE_08094 (S8BDN2)
